Protein neddylation in Apiotrichum porosum

Class: Protein modification. Proteins placed by automatic annotation (unreviewed entries).

Other members. Genes: EHS24_003171 (A0A427XFB7), EHS24_007108 (A0A427XX38)
